Others in Mobiluncus curtisii ATCC 51333
Subsystem of AGORA2 Mobiluncus curtisii ATCC 51333, a genome-scale metabolic model of Mobiluncus curtisii ATCC 51333, version 2.01. It holds 3 reactions and 5 genes.
Reactions are grouped by the subsystem they have in other AGORA2 strains.

- NG,NG-Dimethyl-L-arginine + H2O <=> L-citrulline + Dimethylamine in the cytoplasm. NG,NG-Dimethyl-L-arginine dimethylamidohydrolase (EC 3.5.3.18), encoded by HMPREF0388_RS04865.
- ATP + Dephospho-CoA + H+ <=> Adenine + 2-(5-triphosphoribosyl)-3-dephospho-CoA in the cytoplasm. triphosphoribosyl-dephospho-CoA synthase, encoded by WP_004008595.1 or HMPREF0388_RS00615 or HMPREF0388_RS05785.
- H2O + Peptide-L-methionine + Oxidized thioredoxin <=> Peptide-L-methionine (R)-S-oxide + Reduced thioredoxin in the cytoplasm. Peptide-methionine thioredoxin-disulfide S-oxidoreductase, encoded by HMPREF0388_RS05635.

Genes: HMPREF0388_RS04865, WP_004008595.1, HMPREF0388_RS00615, HMPREF0388_RS05785, HMPREF0388_RS05635